Organism: Virgibacillus salinus. Proteins placed by automatic annotation (unreviewed entries).

Member: phosphatidylglycerol--prolipoprotein diacylglyceryl transferase (EC 2.5.1.145). Genes: lgt (SAMN05216231_1184, A0A1H0ZF91)
  L-cysteinyl-[prolipoprotein] + a 1,2-diacyl-sn-glycero-3-phospho-(1'-sn-glycerol) = an S-1,2-diacyl-sn-glyceryl-L-cysteinyl-[prolipoprotein] + sn-glycerol 1-phosphate + H(+) [RHEA:56712]

Pathway: lipoprotein biosynthesis (diacylglyceryl transfer) (protein modification) in Virgibacillus salinus.
